EMBL GEMs Bacillus oceanisediminis 2691: Threonine and Lysine Metabolism
Organism: Bacillus oceanisediminis 2691
14 reactions and 24 genes.
The model file names no subsystems; reactions are grouped by the subsystem or pathway that their identifiers have in BiGG, VMH, KEGG or MetaCyc, so a group may be only a fragment of its pathway.

1. Aspartate kinase (ASPK), EC 2.7.2.4
   L-Aspartate + ATP <=> 4-Phospho-L-aspartate + ADP  (cytosol)
   Genes: WP_009330689.1 or WP_009335919.1 or WP_019383256.1

2. Aspartate-semialdehyde dehydrogenase (ASAD), EC 1.2.1.11
   L-Aspartate 4-semialdehyde + Nicotinamide adenine dinucleotide phosphate + Phosphate <=> 4-Phospho-L-aspartate + H+ + Nicotinamide adenine dinucleotide phosphate - reduced  (cytosol)
   Genes: WP_019381789.1

3. L-allo-threonine dehydrogenase (ATHRDHr), EC 1.1.1.381
   L-Allo-threonine + Nicotinamide adenine dinucleotide phosphate <=> L-2-Amino-3-oxobutanoate + H+ + Nicotinamide adenine dinucleotide phosphate - reduced  (cytosol)
   Genes: WP_009332852.1

4. Homoserine dehydrogenase (NADPH) (HSDy), EC 1.1.1.3
   L-Homoserine + Nicotinamide adenine dinucleotide phosphate <=> L-Aspartate 4-semialdehyde + H+ + Nicotinamide adenine dinucleotide phosphate - reduced  (cytosol)
   Genes: WP_009331550.1 or WP_019380026.1 or WP_019382094.1

5. Dihydrodipicolinate synthase (DHDPS)
   L-Aspartate 4-semialdehyde + Pyruvate => 2,3-Dihydrodipicolinate + H+ + 2 H2O  (cytosol)
   Genes: WP_009330688.1 or WP_019383306.1

6. Dihydrodipicolinate reductase (NADPH) (DHDPRy), EC 1.3.1.26
   2,3-Dihydrodipicolinate + H+ + Nicotinamide adenine dinucleotide phosphate - reduced => Nicotinamide adenine dinucleotide phosphate + 2,3,4,5-Tetrahydrodipicolinate  (cytosol)
   Genes: WP_009332726.1

7. Tetrahydrodipicolinate succinylase (THDPS), EC 2.3.1.117
   H2O + Succinyl-CoA + 2,3,4,5-Tetrahydrodipicolinate => Coenzyme A + N-Succinyl-2-L-amino-6-oxoheptanedioate  (cytosol)
   Genes: WP_019383210.1 or WP_019383317.1

8. Succinyldiaminopimelate transaminase (SDPTA), EC 2.6.1.17
   2-Oxoglutarate + N-Succinyl-LL-2,6-diaminoheptanedioate <=> L-Glutamate + N-Succinyl-2-L-amino-6-oxoheptanedioate  (cytosol)
   Genes: WP_019381263.1

9. Homoserine kinase (HSK), EC 2.7.1.39
   ATP + L-Homoserine => ADP + H+ + O-Phospho-L-homoserine  (cytosol)
   Genes: WP_019380028.1

10. Threonine synthase (THRS), EC 4.2.3.1
   H2O + O-Phospho-L-homoserine => Phosphate + L-Threonine  (cytosol)
   Genes: WP_019380027.1 or WP_019380927.1 or WP_019381625.1

11. Succinyl-diaminopimelate desuccinylase (SDPDS), EC 3.5.1.18
   H2O + N-Succinyl-LL-2,6-diaminoheptanedioate => LL-2,6-Diaminoheptanedioate + Succinate  (cytosol)
   Genes: WP_019379702.1 or WP_019379972.1 or WP_019383026.1

12. Diaminopimelate epimerase (DAPE), EC 5.1.1.7
   LL-2,6-Diaminoheptanedioate <=> Meso-2,6-Diaminoheptanedioate  (cytosol)
   Genes: WP_009332519.1

13. Diaminopimelate decarboxylase (DAPDC), EC 4.1.1.20
   Meso-2,6-Diaminoheptanedioate + H+ => CO2 + L-Lysine  (cytosol)
   Genes: WP_019380345.1

14. Lysine decarboxylase (LYSDC), EC 4.1.1.18
   H+ + L-Lysine => 1,5-Diaminopentane + CO2  (cytosol)
   Genes: WP_019382034.1